Siroheme biosynthesis in Orbus hercynius

Class: Porphyrin-containing compound metabolism. Proteins placed by automatic annotation (unreviewed entries).

Sub-pathway: precorrin-2 from uroporphyrinogen III
Step 1 of 1: uroporphyrinogen-III C-methyltransferase (EC 2.1.1.107); sirohydrochlorin ferrochelatase (EC 4.99.1.4); precorrin-2 dehydrogenase (EC 1.3.1.76). Genes: cysG (DES39_1193, A0A495RFX0)
  uroporphyrinogen III + 2 S-adenosyl-L-methionine = precorrin-2 + 2 S-adenosyl-L-homocysteine + H(+) [RHEA:32459]
  siroheme + 2 H(+) = sirohydrochlorin + Fe(2+) [RHEA:24360]
  precorrin-2 + NAD(+) = sirohydrochlorin + NADH + 2 H(+) [RHEA:15613]
